One carbon pool by folate - Mycolicibacillus parakoreensis
KEGG pathway mpak00670
Organism: Mycolicibacillus parakoreensis (Prokaryotes > Bacteria > Actinomycetota > Mycolicibacillus)
Projected from a reference pathway through KEGG orthologs, so not all of it need apply to this organism.
Only part of this genome's gene assignments is listed here.
Class: Metabolism > Metabolism of cofactors and vitamins

[Methionine degradation (module M00035, complete in this genome)]
1) L-Methionine => S-Adenosyl-L-methionine. Orthophosphate + Diphosphate + S-Adenosyl-L-methionine <=> ATP + L-Methionine + H2O (R00177, EC 2.5.1.6). Catalysed by S-adenosylmethionine synthetase: metK (MIU77_09730).
2) S-Adenosyl-L-methionine => S-Adenosyl-L-homocysteine. S-Adenosyl-L-methionine + DNA cytosine <=> S-Adenosyl-L-homocysteine + 5-Methylcytosine in DNA (R04858, EC 2.1.1.37). Catalysed by DNA (cytosine-5)-methyltransferase 1: dcm (MIU77_15575).
3) S-Adenosyl-L-homocysteine => L-Homocysteine. S-Adenosyl-L-homocysteine + H2O <=> Adenosine + L-Homocysteine (R00192, EC 3.13.2.1). Catalysed by adenosylhomocysteinase: ahcY (MIU77_13915).
4) L-Serine + L-Homocysteine => L-Cystathionine. L-Serine + L-Homocysteine <=> L-Cystathionine + H2O (R01290, EC 4.2.1.22). Catalysed by cystathionine beta-synthase: MIU77_04090.

[Further reactions]
  Tetrahydrofolate <=> 5,10-Methylenetetrahydrofolate. 5,10-Methylenetetrahydrofolate + Glycine + H2O <=> Tetrahydrofolate + L-Serine (R00945, EC 2.1.2.1). Catalysed by glycine hydroxymethyltransferase: MIU77_04170.
  5-Methyltetrahydrofolate <=> Tetrahydrofolate. 5-Methyltetrahydrofolate + L-Homocysteine <=> Tetrahydrofolate + L-Methionine (R00946, EC 2.1.1.13). Catalysed by 5-methyltetrahydrofolate--homocysteine methyltransferase: metH (MIU77_07495).
  Tetrahydrofolate <=> 5,10-Methylenetetrahydrofolate. [Protein]-S8-aminomethyldihydrolipoyllysine + Tetrahydrofolate <=> Dihydrolipoylprotein + 5,10-Methylenetetrahydrofolate + Ammonia (R04125, EC 2.1.2.10). Catalysed by glycine cleavage system T protein (aminomethyltransferase): gcvT (MIU77_06820).
  5,10-Methylenetetrahydrofolate <=> Tetrahydrofolate. 5,10-Methylenetetrahydrofolate + dUMP + NADPH + H+ <=> Tetrahydrofolate + dTMP + NADP+ (R06613, EC 2.1.1.148). Catalysed by thymidylate synthase (FAD): thyX (MIU77_11940).
  5,10-Methenyltetrahydrofolate => Folinic acid. Folinic acid <=> 5,10-Methenyltetrahydrofolate + H2O (R02300, EC 2.1.2.10). Catalysed by glycine cleavage system T protein (aminomethyltransferase): gcvT.
  5,10-Methenyltetrahydrofolate => Tetrahydrofolate. 5'-Phosphoribosylglycinamide + 5,10-Methenyltetrahydrofolate + H2O <=> 5'-Phosphoribosyl-N-formylglycinamide + Tetrahydrofolate (R04326, EC 2.1.2.2). Catalysed by phosphoribosylglycinamide formyltransferase 1: purN (MIU77_03645).
  10-Formyltetrahydrofolate <=> Tetrahydrofolate. 10-Formyltetrahydrofolate + 5'-Phosphoribosylglycinamide <=> Tetrahydrofolate + 5'-Phosphoribosyl-N-formylglycinamide (R04325, EC 2.1.2.2). Catalysed by phosphoribosylglycinamide formyltransferase 1: purN.
  10-Formyltetrahydrofolate <=> Tetrahydrofolate. 10-Formyltetrahydrofolate + 1-(5'-Phosphoribosyl)-5-amino-4-imidazolecarboxamide <=> Tetrahydrofolate + 1-(5'-Phosphoribosyl)-5-formamido-4-imidazolecarboxamide (R04560, EC 2.1.2.3). Catalysed by phosphoribosylaminoimidazolecarboxamide formyltransferase / IMP cyclohydrolase: purH (MIU77_03650).
  L-Homocysteine => L-Methionine. S-Methyl-L-methionine + L-Homocysteine <=> 2 L-Methionine (R11063, EC 2.1.1.10). Catalysed by homocysteine S-methyltransferase: mmuM (MIU77_05835).

[Other genes on the map]
  gcvP (MIU77_08415): aminomethyl-transferring glycine dehydrogenase [K00281; EC 1.4.4.2]
  lpdA (MIU77_16265): dihydrolipoyl dehydrogenase [K00382; EC 1.8.1.4]
  gcvH (MIU77_08440): glycine cleavage system protein GcvH [K02437]

[Modules complete in this genome]
  Methionine degradation (M00035)
  Glycine cleavage system (M00621)
